# Protein translocation > endoplasmic reticulum > co-translational insertion system > accessory component TPR7

Organism: Asparagus officinalis
Source: MapMan bin assignment (PLAZA 5.0)

Genes assigned to this bin (4):
evm.TU.AsparagusV1_03.428.V1.1, evm.TU.AsparagusV1_07.3356.V1.1, evm.TU.AsparagusV1_07.3357.V1.1, evm.TU.AsparagusV1_07.3819.V1.1

Identifier: 23.3.1.6
Parent bin: Protein translocation > endoplasmic reticulum > co-translational insertion system
